Bacterial secretion system - Nonlabens sp. MB-3u-79
KEGG pathway nob03070
Organism: Nonlabens sp. MB-3u-79 (Prokaryotes > Bacteria > Bacteroidota > Nonlabens)
The steps and any description are KEGG's general ones. This genome's genes are matched to them by orthology.
Class: Environmental Information Processing > Membrane transport

## Genes
CW736_03710: transporter [K12340]
CW736_01345: protein translocase subunit SecDF [K12257]
secE (CW736_01760): preprotein translocase subunit SecE [K03073]
secG (CW736_06705): preprotein translocase subunit SecG [K03075]
CW736_07445: preprotein translocase subunit SecY [K03076]
yajC (CW736_01275): preprotein translocase subunit YajC [K03210]
CW736_09050: membrane protein insertase YidC [K03217]
secA (CW736_08855): preprotein translocase subunit SecA [K03070; EC 7.4.2.8]
CW736_00705: signal recognition particle-docking protein FtsY [K03110]
CW736_07960: signal recognition particle protein [K03106; EC 3.6.5.4]
CW736_02345: twin-arginine translocase TatA/TatE family subunit [K03116]
CW736_04305: twin-arginine translocase TatA/TatE family subunit [K03116]
tatC (CW736_00460): twin-arginine translocase subunit TatC [K03118]
